Glycolysis / Gluconeogenesis in Clostridium massiliodielmoense
Subsystem of 1776385.3 (emmamglass/ProbioticsAndWomensHealth), a genome-scale metabolic model of Clostridium massiliodielmoense. It holds 22 reactions and 31 genes.
The model file names no subsystems; reactions are grouped by the subsystem or pathway that their identifiers have in BiGG, VMH, KEGG or MetaCyc, so a group may be only a fragment of its pathway.
The model names genes by KEGG entries, such as cno:NT01CX_1230. These are probably homologs, not this organism's own genes.

1. Phosphoglucomutase, EC 5.4.2.2, 5.4.2.5
   Glucose-1-phosphate <-> D-glucose-6-phosphate  (cytosol)
   Genes: cno:NT01CX_1230 or cno:NT01CX_1776 or scou:SCORR_v1c07590

2. Glucose-6-Phosphate Isomerase, EC 5.1.3.15, 5.3.1.9
   D-glucose-6-phosphate <-> beta-D-Glucose 6-phosphate  (cytosol)
   Genes: bcw:Q7M_741 or cno:NT01CX_0441

3. Glucose-6-Phosphate Isomerase, EC 5.3.1.9
   beta-D-Glucose 6-phosphate <-> D-fructose-6-phosphate  (cytosol)
   Genes: bcw:Q7M_741 or cno:NT01CX_0441

4. Glucokinase, EC 2.7.1.1, 2.7.1.2
   ATP + beta-D-Glucose <-> ADP + H+ + beta-D-Glucose 6-phosphate  (cytosol)
   Genes: jag:GJA_2998 or cno:NT01CX_2039 or cbn:CbC4_0653

5. ALCOHOL-DEHYDROG-RXN, EC 1.1.1.1, 1.1.1.71
   Ethanol + NAD <-> Acetaldehyde + NADH + H+  (cytosol)
   Genes: sgp:SpiGrapes_1472 or pca:Pcar_2506

6. Aldehyde Dehydrogenase, Putative (Aldh), EC 1.2.1.3, 1.2.1.5
   H2O + NAD + Acetaldehyde <-> NADH + Acetate + 2 H+  (cytosol)
   Genes: cbo:CBO1099

7. 2-Phospho-D-glycerate 2,3-phosphomutase, EC 5.4.2.1, 5.4.2.11, 5.4.2.12
   3-Phosphoglycerate <-> 2-Phospho-D-glycerate  (cytosol)
   Genes: cno:NT01CX_1413 or cno:NT01CX_2398

8. 14-3-2-protein, EC 4.2.1.11
   2-Phospho-D-glycerate <-> H2O + Phosphoenolpyruvate  (cytosol)
   Genes: cno:NT01CX_1414

9. ATP:pyruvate 2-O-phosphotransferase, EC 2.7.1.40
   ADP + Phosphoenolpyruvate + H+ <-> ATP + Pyruvate  (cytosol)
   Genes: cno:NT01CX_1298

10. pyruvate synthase, EC 1.2.7.-, 1.2.7.1
   2 Oxidizedferredoxin + CoA + Pyruvate <-> 2 Reducedferredoxin + CO2 + Acetyl-CoA + H+  (cytosol)
   Genes: cno:NT01CX_1854

11. (S)-Lactate:NAD+ oxidoreductase, EC 1.1.1.27
   NAD + L-Lactate <-> NADH + Pyruvate + H+  (cytosol)
   Genes: cno:NT01CX_0236

12. pyruvate dehydrogenase E1 component alpha subunit, EC 1.2.4.1, 2.2.1.6, 4.1.1.1
   Pyruvate + TPP + H+ -> CO2 + 2-Hydroxyethyl-ThPP  (cytosol)
   Genes: cno:NT01CX_2029

13. Protein-N(pai)-phosphohistidine:sugar N(pai)-phosphotransferase, EC 2.7.1.69
   Protein N-pros-phosphohistidine + ALPHA-D-GLUCOSE <-> Protein histidine + 6-O-phosphonato-alpha-D-glucopyranose  (cytosol)
   Genes: cno:NT01CX_0332 or cno:NT01CX_1858

14. RXN-6182, EC 5.3.1.9
   6-O-phosphonato-alpha-D-glucopyranose <-> 6-O-phosphonato-beta-D-fructofuranose  (cytosol)
   Genes: bcw:Q7M_741 or cno:NT01CX_0441

15. D-fructose 1,6-diphosphatase, EC 3.1.3.11
   H2O + 1,6-di-O-phosphonato-beta-D-fructofuranose <-> Phosphate + 6-O-phosphonato-beta-D-fructofuranose  (cytosol)
   Genes: cno:NT01CX_1512 or cno:NT01CX_1655

16. 6-phosphofructokinase, EC 2.7.1.11
   ATP + 6-O-phosphonato-beta-D-fructofuranose <-> ADP + H+ + 1,6-di-O-phosphonato-beta-D-fructofuranose  (cytosol)
   Genes: cno:NT01CX_1297

17. 1,6-Diphosphofructose aldolase, EC 4.1.2.13
   1,6-di-O-phosphonato-beta-D-fructofuranose <-> Glycerone-phosphate + Glyceraldehyde3-phosphate  (cytosol)
   Genes: cbn:CbC4_1952 or cno:NT01CX_1380

18. Triosephosphate Isomerase, EC 5.3.1.1
   Glyceraldehyde3-phosphate <-> Glycerone-phosphate  (cytosol)
   Genes: acac:EYQ97_01095 or cno:NT01CX_1412

19. 3-phosphoglyceraldehyde dehydrogenase, EC 1.2.1.12, 1.2.1.59
   NAD + Phosphate + Glyceraldehyde3-phosphate <-> 1,3-Bisphospho-D-glycerate + NADH + H+  (cytosol)
   Genes: cno:NT01CX_1404

20. 3-PGK, EC 2.7.2.3
   ATP + 3-Phosphoglycerate <-> ADP + 1,3-Bisphospho-D-glycerate  (cytosol)
   Genes: cno:NT01CX_1411 or dsd:GD606_04755

21. ATP:alpha-D-glucose 6-phosphotransferase, EC 2.7.1.1, 2.7.1.2
   ATP + ALPHA-D-GLUCOSE <-> ADP + H+ + 6-O-phosphonato-alpha-D-glucopyranose  (cytosol)
   Genes: jag:GJA_2998 or cno:NT01CX_2039 or cbn:CbC4_0653

22. Aldose 1-epimerase, EC 5.1.3.3
   D-Glucose <-> beta-D-Glucose  (cytosol)
   Genes: synp:Syn7502_02178